Terpenoid biosynthesis in Xylaria multiplex

Class: Secondary metabolite biosynthesis. Proteins placed by automatic annotation (unreviewed entries).

Other members. Genes: GQX73_g790 (A0A7C8IUV4), GQX73_g1330 (A0A7C8IW25)
